Glutathione metabolism in Paraburkholderia caffeinitolerans

Class: Sulfur metabolism. Proteins placed by automatic annotation (unreviewed entries).

Member: gamma-glutamyltransferase (EC 2.3.2.2); glutathione gamma-glutamate hydrolase (EC 3.4.19.13). Genes: ywrD_2 (LMG28688_03658, A0A6J5G482), ggt_2 (LMG28688_03915, A0A6J5G9A4)
  an N-terminal (5-L-glutamyl)-[peptide] + an alpha-amino acid = 5-L-glutamyl amino acid + an N-terminal L-alpha-aminoacyl-[peptide] [RHEA:23904]
  glutathione + H2O = L-cysteinylglycine + L-glutamate [RHEA:28807]
  an S-substituted glutathione + H2O = an S-substituted L-cysteinylglycine + L-glutamate [RHEA:59468]
Member: glutathione gamma-glutamate hydrolase (EC 3.4.19.13); gamma-glutamyltransferase (EC 2.3.2.2). Genes: ywrD_3 (LMG28688_05118, A0A6J5GGL1)
  glutathione + H2O = L-cysteinylglycine + L-glutamate [RHEA:28807]
  an N-terminal (5-L-glutamyl)-[peptide] + an alpha-amino acid = 5-L-glutamyl amino acid + an N-terminal L-alpha-aminoacyl-[peptide] [RHEA:23904]
  an S-substituted glutathione + H2O = an S-substituted L-cysteinylglycine + L-glutamate [RHEA:59468]
